TRNA-queuosine biosynthesis in Caloramator proteoclasticus DSM 10124

Class: tRNA modification. Proteins placed by automatic annotation (unreviewed entries).

Member: tRNA-guanosine(34) preQ1 transglycosylase (EC 2.4.2.29). Genes: tgt (SAMN02746091_01235, A0A1M4WSZ0)
  7-aminomethyl-7-carbaguanine + guanosine(34) in tRNA = 7-aminomethyl-7-carbaguanosine(34) in tRNA + guanine [RHEA:24104]
Member: S-adenosylmethionine:tRNA ribosyltransferase-isomerase (EC 2.4.99.17). Genes: queA (SAMN02746091_01236, A0A1M4WTQ2)
  7-aminomethyl-7-carbaguanosine(34) in tRNA + S-adenosyl-L-methionine = epoxyqueuosine(34) in tRNA + adenine + L-methionine + 2 H(+) [RHEA:32155]
